Organism: Anaeromicrobium sediminis. Proteins placed by automatic annotation (unreviewed entries).

Sub-pathway: iminoaspartate from L-aspartate (oxidase route)
Step 1 of 1: L-aspartate oxidase (EC 1.4.3.16). Genes: nadB (CCE28_20090, A0A267MBK5)
  L-aspartate + O2 = iminosuccinate + H2O2 [RHEA:25876]

Sub-pathway: quinolinate from iminoaspartate
Step 1 of 1: quinolinate synthase (EC 2.5.1.72). Genes: nadA (CCE28_20095, A0A267MBT8)
  iminosuccinate + dihydroxyacetone phosphate = quinolinate + phosphate + 2 H2O + H(+) [RHEA:25888]

Sub-pathway: nicotinate D-ribonucleotide from quinolinate
Step 1 of 1: nicotinate-nucleotide diphosphorylase (carboxylating) (EC 2.4.2.19). Genes: nadC (CCE28_20085, A0A267MDI0)
  nicotinate beta-D-ribonucleotide + CO2 + diphosphate = quinolinate + 5-phospho-alpha-D-ribose 1-diphosphate + 2 H(+) [RHEA:12733]

Sub-pathway: deamido-NAD(+) from nicotinate D-ribonucleotide
Step 1 of 1: nicotinate-nucleotide adenylyltransferase (EC 2.7.7.18). Genes: nadD (CCE28_00045, A0A267MMP8)
  nicotinate beta-D-ribonucleotide + ATP + H(+) = deamido-NAD(+) + diphosphate [RHEA:22860]

Sub-pathway: NAD(+) from deamido-NAD(+) (ammonia route)
Step 1 of 1: NAD(+) synthase (EC 6.3.1.5). Genes: nadE (CCE28_12430, A0A267MJM4)
  deamido-NAD(+) + NH4(+) + ATP = AMP + diphosphate + NAD(+) + H(+) [RHEA:21188]

Pathway: NAD(+) biosynthesis (cofactor biosynthesis) in Anaeromicrobium sediminis.
